EMBL GEMs Thermomonospora curvata DSM 43183: Tyrosine metabolism
Organism: Thermomonospora curvata DSM 43183
7 reactions and 5 genes.
The model file names no subsystems; reactions are grouped by the subsystem or pathway that their identifiers have in BiGG, VMH, KEGG or MetaCyc, so a group may be only a fragment of its pathway.

reaction | equation | compartment | EC | gene rule | PMID
4 Hydroxyphenylpyruvateoxygen oxidoreductase | 3-(4-Hydroxyphenyl)pyruvate + O2 => CO2 + Homogentisate | cytosol | 1.13.11.27 | WP_012851432.1 | -
Homogentisateoxygen 1 2 oxidoreductase  decyclizing | O2 + Homogentisate => H+ + 4 Maleylacetoacetate | cytosol | 1.13.11.5 | - | -
Maleylacetoacetate isomerase | 4 Maleylacetoacetate => 4 Fumarylacetoacetate | cytosol | 5.2.1.2 | - | -
Fumarylacetoacetase | H2O + 4 Fumarylacetoacetate => Acetoacetate + Fumarate + H+ | cytosol | 3.7.1.2 | WP_012851083.1 | -
5 carboxymethyl 2 hydroxymuconate delta isomerase | 5-Carboxymethyl-2-hydroxymuconate => 5-Carboxy-2-oxohept-3-enedioate | cytosol | 5.3.3.10 | - | -
2-hydroxyhepta-2,4-diene-1,7-dioate isomerase | 2-Hydroxyhepta-2-4-dienedioate <=> 2-Oxohept-3-ene-1,7-dioate | cytosol | - | WP_012851101.1 or WP_012853857.1 | -
2-oxo-hept-3-ene-1,7-dioate hydratase | H2O + 2-Oxohept-3-ene-1,7-dioate => 2,4-Dihydroxyhept-2-enedioate | cytosol | 4.2.1.- | WP_012850915.1 | -

Genes: WP_012851432.1, WP_012851083.1, WP_012851101.1, WP_012853857.1, WP_012850915.1